# Chromatin organisation > post-translational histone modification > PRC1 bifunctional histone ubiquitination and methylation reader complex > core components > LHP1-regulatory component ELP1

Organism: Triticum aestivum
Source: MapMan bin assignment (PLAZA 5.0)

Genes assigned to this bin (3):
- LOC123103346 (WD repeat and HMG-box DNA-binding protein 1)
- LOC123111540 (WD repeat and HMG-box DNA-binding protein 1)
- LOC123120808 (WD repeat and HMG-box DNA-binding protein 1)

Identifier: 12.3.6.1.5
Parent bin: Chromatin organisation > post-translational histone modification > PRC1 bifunctional histone ubiquitination and methylation reader complex > core components
